Glycerophospholipid metabolism in Pseudonocardia autotrophica

Class: Membrane lipid metabolism. Proteins placed by automatic annotation (unreviewed entries).

Member: glycerol-3-phosphate dehydrogenase [NAD(P)(+)] (EC 1.1.1.94); glycerol-3-phosphate dehydrogenase (NAD(+)) (EC 1.1.1.8). Genes: gpsA (BG845_00575, A0A1Y2N8Z1)
  sn-glycerol 3-phosphate + NAD(+) = dihydroxyacetone phosphate + NADH + H(+) [RHEA:11092]
  sn-glycerol 3-phosphate + NADP(+) = dihydroxyacetone phosphate + NADPH + H(+) [RHEA:11096]
